Organism: Sequoiadendron giganteum
Source: MapMan bin assignment (PLAZA 5.0)

Genes assigned to this bin (1):
- SEGI_24680

MapMan bin: Cellular respiration > oxidative phosphorylation > cytochrome c reductase complex > component cytochrome c1
Identifier: 2.4.3.2
Parent bin: Cellular respiration > oxidative phosphorylation > cytochrome c reductase complex
